Micrococcus luteus FDAARGOS_1034
================================

Carbohydrate-active enzymes of this genome, by CAZy family (locus or protein name [GenBank protein]).
Taxonomy ID: 1270
Lineage: cellular organisms; Bacteria; Bacillati; Actinomycetota; Actinomycetes; Micrococcales; Micrococcaceae; Micrococcus
Glycoside Hydrolases (GH) in 11 proteins; GlycosylTransferases (GT) in 26 proteins; Carbohydrate Esterases (CE) in 2 proteins; Carbohydrate-Binding Modules (CBM) in 7 proteins

GH13
  I6H91_03650 [QQE49429.1]
  I6H91_04780 (TreY) [QQE49626.1]
  I6H91_04710 [QQE49616.1]
GH15
  I6H91_00570 [QQE48874.1]
GH23
  I6H91_06325 [QQE47814.1]
GH65
  I6H91_02335 [QQE49196.1]
GH77+GT4
  I6H91_09185 (MalQ) [QQE48311.1]
GT2
  I6H91_05435 [QQE49743.1]
  I6H91_05505 [QQE49754.1]
  I6H91_01420 [QQE49030.1]
  I6H91_02030 (CrtX) [QQE49850.1]
  I6H91_05550 [QQE49762.1]
  I6H91_09305 [QQE48334.1]
  I6H91_01430 [QQE49032.1]
GT4
  I6H91_09155 (GlgA) [QQE48305.1]
  I6H91_06460 [QQE47837.1]
  I6H91_01440 [QQE49034.1]
  I6H91_06445 [QQE47835.1]
  I6H91_05555 [QQE49763.1]
  I6H91_05540 [QQE49887.1]
  I6H91_05005 [QQE49666.1]
  I6H91_07545 [QQE48031.1]
  I6H91_05545 [QQE49761.1]
  I6H91_07540 [QQE48030.1]
  I6H91_11590 [QQE48757.1]
GT4+GT4
  I6H91_07555 [QQE48033.1]
GT28
  I6H91_10110 (MurG) [QQE48482.1]
GT39
  I6H91_05430 [QQE49742.1]
GT51
  I6H91_00790 [QQE48916.1]
GT119
  I6H91_10115 (FtsW) [QQE48483.1]
  I6H91_03080 [QQE49327.1]
GTnc
  I6H91_03240 [QQE49355.1]
CE9
  I6H91_07335 [QQE47994.1]
CE14
  I6H91_05315 (McA) [QQE49722.1]
CBM48+GH13
  I6H91_04715 (GlgB) [QQE49617.1]
  I6H91_04785 (TreZ) [QQE49627.1]
  I6H91_00025 (GlgX) [QQE48775.1]
CBM50
  I6H91_10455 [QQE48543.1]
CBM50+CBM50
  I6H91_06455 [QQE47836.1]
CBM50+CBM50+CBM50+CBM50
  I6H91_01580 [QQE49057.1]
CBM50+CBM50+CBM50+GH23
  I6H91_10180 [QQE48496.1]